Pathway: Amino sugar and nucleotide sugar metabolism - Candidatus Fokinia solitaria
KEGG pathway fso00520
Organism: Candidatus Fokinia solitaria (Prokaryotes > Bacteria > Alphaproteobacteria > Fokinia)
Derived from the reference map by orthology, which does not show that the pathway is active here.
Class: Metabolism > Glycan biosynthesis and metabolism

[UDP-MurNAc biosynthesis, Fru-6P => UDP-MurNAc (module M00995, complete in this genome)]
Step 1: D-Fructose 6-phosphate => D-Glucosamine 6-phosphate. L-Glutamine + D-Fructose 6-phosphate <=> L-Glutamate + D-Glucosamine 6-phosphate (R00768, EC 2.6.1.16). Catalysed by glutamine---fructose-6-phosphate transaminase (isomerizing): Fsol_00361.
Step 2: D-Glucosamine 6-phosphate <=> alpha-D-Glucosamine 1-phosphate. alpha-D-Glucosamine 1-phosphate <=> D-Glucosamine 6-phosphate (R02060, EC 5.4.2.10). Catalysed by phosphoglucosamine mutase: Fsol_00304.
Step 3: alpha-D-Glucosamine 1-phosphate => N-Acetyl-alpha-D-glucosamine 1-phosphate. Acetyl-CoA + alpha-D-Glucosamine 1-phosphate <=> CoA + N-Acetyl-alpha-D-glucosamine 1-phosphate (R05332, EC 2.3.1.157). Catalysed by bifunctional UDP-N-acetylglucosamine pyrophosphorylase / glucosamine-1-phosphate N-acetyltransferase: Fsol_00264.
Step 4: N-Acetyl-alpha-D-glucosamine 1-phosphate => UDP-N-acetyl-alpha-D-glucosamine. UTP + N-Acetyl-alpha-D-glucosamine 1-phosphate <=> Diphosphate + UDP-N-acetyl-alpha-D-glucosamine (R00416, EC 2.7.7.23). Catalysed by bifunctional UDP-N-acetylglucosamine pyrophosphorylase / glucosamine-1-phosphate N-acetyltransferase: Fsol_00264.
Step 5: UDP-N-acetyl-alpha-D-glucosamine => UDP-N-acetyl-3-(1-carboxyvinyl)-D-glucosamine. Phosphoenolpyruvate + UDP-N-acetyl-alpha-D-glucosamine <=> UDP-N-acetyl-3-(1-carboxyvinyl)-D-glucosamine + Orthophosphate (R00660, EC 2.5.1.7). Catalysed by UDP-N-acetylglucosamine 1-carboxyvinyltransferase: Fsol_00613.
Step 6: UDP-N-acetyl-3-(1-carboxyvinyl)-D-glucosamine => UDP-N-acetylmuramate. UDP-N-acetylmuramate + NAD+ <=> UDP-N-acetyl-3-(1-carboxyvinyl)-D-glucosamine + NADH + H+ (R03191, EC 1.3.1.98). Catalysed by UDP-N-acetylmuramate dehydrogenase: Fsol_00468. Alternatively: UDP-N-acetylmuramate + NADP+ <=> UDP-N-acetyl-3-(1-carboxyvinyl)-D-glucosamine + NADPH + H+ (R03192, EC 1.3.1.98). Catalysed by UDP-N-acetylmuramate dehydrogenase: Fsol_00468.

[Modules complete in this genome]
* UDP-GlcNAc biosynthesis, prokaryotes, Fru-6P => UDP-GlcNAc (M00909)
* UDP-MurNAc biosynthesis, Fru-6P => UDP-MurNAc (M00995)
